Organism: Flavobacterium alkalisoli. Proteins placed by automatic annotation (unreviewed entries).

Sub-pathway: 1-deoxy-D-xylulose 5-phosphate from D-glyceraldehyde 3-phosphate and pyruvate
Step 1 of 1: 1-deoxy-D-xylulose-5-phosphate synthase (EC 2.2.1.7). Genes: dxs (FUA48_02195, A0A5B9FUN0)
  D-glyceraldehyde 3-phosphate + pyruvate + H(+) = 1-deoxy-D-xylulose 5-phosphate + CO2 [RHEA:12605]

Pathway: 1-deoxy-D-xylulose 5-phosphate biosynthesis (metabolic intermediate biosynthesis) in Flavobacterium alkalisoli.
